Organism: Brassica rapa
Source: MapMan bin assignment (PLAZA 5.0)

Genes assigned to this bin (2):
- BraA01t00447Z
- BraA08t33702Z

MapMan bin: Amino acid metabolism > biosynthesis > aspartate family > aspartate-derived amino acids > lysine > LL-diaminopimelate aminotransferase
Identifier: 4.1.2.2.3.3
Parent bin: Amino acid metabolism > biosynthesis > aspartate family > aspartate-derived amino acids > lysine
